Organism: Brassica oleracea
Source: MapMan bin assignment (PLAZA 5.0)

Core module (14):
BolC1t02496H, BolC2t08687H, BolC4t26434H, BolC5t29103H, BolC5t29822H, BolC5t30360H, BolC6t35297H, BolC6t37163H, BolC6t37164H, BolC8t46846H, BolC8t46973H, BolC8t49170H, BolC8t49486H, BolC9t56360H

CAK kinase module (9):
BolC2t11886H, BolC3t21157H, BolC6t39093H, BolC6t39818H, BolC7t44626H, BolC7t46281H, BolC8t49466H, BolC8t51902H, BolC9t53511H

MapMan bin: RNA biosynthesis > RNA polymerase II-dependent transcription > transcription initiation > TFIIh basal transcription factor complex
Identifier: 15.3.3.5
Parent bin: RNA biosynthesis > RNA polymerase II-dependent transcription > transcription initiation
Child terms with annotated genes: RNA biosynthesis > RNA polymerase II-dependent transcription > transcription initiation > TFIIh basal transcription factor complex > core module (14); RNA biosynthesis > RNA polymerase II-dependent transcription > transcription initiation > TFIIh basal transcription factor complex > CAK kinase module (9)
